L-tryptophan biosynthesis in Leptospira meyeri

Class: Amino-acid biosynthesis. Proteins placed by automatic annotation (unreviewed entries).

Sub-pathway: L-tryptophan from chorismate
Step 2 of 5: anthranilate phosphoribosyltransferase (EC 2.4.2.18). Genes: trpD (CLV96_0831, A0A4R8MRV2)
  N-(5-phospho-beta-D-ribosyl)anthranilate + diphosphate = 5-phospho-alpha-D-ribose 1-diphosphate + anthranilate [RHEA:11768]
Step 3 of 5: phosphoribosylanthranilate isomerase (EC 5.3.1.24). Genes: trpF (CLV96_1408, A0A4R8MT18)
  N-(5-phospho-beta-D-ribosyl)anthranilate = 1-(2-carboxyphenylamino)-1-deoxy-D-ribulose 5-phosphate [RHEA:21540]
Step 4 of 5: indole-3-glycerol-phosphate synthase (EC 4.1.1.48). Genes: trpC (CLV96_1031, A0A4R8MRM9)
  1-(2-carboxyphenylamino)-1-deoxy-D-ribulose 5-phosphate + H(+) = (1S,2R)-1-C-(indol-3-yl)glycerol 3-phosphate + CO2 + H2O [RHEA:23476]
Step 5 of 5: tryptophan synthase (EC 4.2.1.20). Genes: trpB (CLV96_3813, A0A4R8ML09), trpA (CLV96_3814, A0A4R8MQX8)
  (1S,2R)-1-C-(indol-3-yl)glycerol 3-phosphate + L-serine = D-glyceraldehyde 3-phosphate + L-tryptophan + H2O [RHEA:10532]
